Glycosylphosphatidylinositol-anchor biosynthesis in Octodon degus

Class: Glycolipid biosynthesis. Proteins placed by automatic annotation (unreviewed entries).

Member: N-acetylglucosaminylphosphatidylinositol deacetylase (EC 3.5.1.89). Genes: Pigl (A0A6P3EZ15)
  a 6-(N-acetyl-alpha-D-glucosaminyl)-1-(1,2-diacyl-sn-glycero-3-phospho)-1D-myo-inositol + H2O = a 6-(alpha-D-glucosaminyl)-1-(1,2-diacyl-sn-glycero-3-phospho)-1D-myo-inositol + acetate [RHEA:11660]
Member: phosphatidylinositol N-acetylglucosaminyltransferase (EC 2.4.1.198). Genes: Piga (A0A6P6EST4)
  a 1,2-diacyl-sn-glycero-3-phospho-(1D-myo-inositol) + UDP-N-acetyl-alpha-D-glucosamine = a 6-(N-acetyl-alpha-D-glucosaminyl)-1-(1,2-diacyl-sn-glycero-3-phospho)-1D-myo-inositol + UDP + H(+) [RHEA:14789]
Other members. Genes: Pigo (A0A6P3ETX6), Pigu (A0A6P3F771), Pigs (A0A6P3FA98), Pigv (A0A6P3FC06), Pigw (A0A6P3FCA2), Pigk (A0A6P3FCJ2), Pign (A0A6P3FII4), Pigm (A0A6P3FLH4), Pigp (A0A6P3FN69), Pigf (A0A6P3FZR2), Pigg (A0A6P3VCK8), Pigx (A0A6P6DKE4), Pigc (A0A6P6E1K4), Pigl (A0A6P6ES75), Piga (A0A6P6ESS0)
